Organism: Trichoderma longibrachiatum ATCC 18648. Proteins placed by automatic annotation (unreviewed entries).

Other members. Genes: M440DRAFT_1425939 (A0A2T4BS17)

Pathway: protein lipoylation via exogenous pathway (protein modification) in Trichoderma longibrachiatum ATCC 18648.
